Pathway: Riboflavin metabolism - Athene cunicularia (burrowing owl)
KEGG pathway acun00740
Organism: Athene cunicularia (burrowing owl) (Eukaryotes > Animals > Birds > Strigiformes)
Derived from the reference map by orthology, which does not show that the pathway is active here.
Only part of this genome's gene assignments is listed here.
Class: Metabolism > Metabolism of cofactors and vitamins

Reactions
- Riboflavin => FMN. ATP + Riboflavin <=> ADP + FMN (R00549, EC 2.7.1.26). Catalysed by riboflavin kinase: RFK (113489963).
- FMN => FAD. ATP + FMN <=> Diphosphate + FAD (R00161, EC 2.7.7.2). Catalysed by FAD synthetase: FLAD1 (113488758).
- FMN => Riboflavin. FMN + H2O <=> Riboflavin + Orthophosphate (R00548, EC 3.1.3.2). Catalysed by low molecular weight phosphotyrosine protein phosphatase: ACP1 (113478850); lysosomal acid phosphatase: ACP2 (113480525).
- FAD => FMN. FAD + H2O <=> AMP + FMN (R00160, EC 3.6.1.9). Catalysed by ectonucleotide pyrophosphatase/phosphodiesterase family member 1/3: ENPP3 (113477616), ENPP1 (113477855).
